Organism: Homo sapiens
Evidence: text mining, prediction, high-throughput screens or automatic expansion of pathway diagrams; not curated as such by hand

Text-mined or predicted regulation:
1. Transcription factors without a cited paper, each regulates transcription of [this gene product]: CTCF [ENCODE-proximal, PAZAR, DoRothEA confidence D]; ETV4 [RegNetwork, TRED, DoRothEA confidence D]; SPI1 [ENCODE-distal]

Target: PSG4
Identifier: Q00888
Protein name: Pregnancy-specific beta-1-glycoprotein 4